Quorum sensing - Orrella marina
KEGG pathway boz02024
Organism: Orrella marina (Prokaryotes > Bacteria > Betaproteobacteria > Orrella)
The steps and any description are KEGG's general ones. This genome's genes are matched to them by orthology.
Class: Cellular Processes > Cellular community - prokaryotes

Quorum sensing (QS) is a regulatory system that allows bacteria to share information about cell density and adjust gene expression accordingly. All QS bacteria produce and release chemical signal molecules called autoinducers (AIs) that increase in concentration as a function of cell density. The most commonly studied AIs belong to one of the following three categories: acylated homoserine lactones, also referred to as AI-1, used by Gram-negative bacteria; peptide signals, used by Gram-positive bacteria; and AI-2, used by both Gram-negative and Gram-positive bacteria. QS can be divided into at least 4 steps: production of AIs by the bacterial cell; release of AIs, either actively or passively, into the surrounding environment; recognition of AIs by specific receptors; and leading to changes in gene regulation once they exceed a threshold concentration. The processes controlled by QS include virulence, competence, conjugation, antibiotic production, motility, sporulation, and biofilm formation.

[Genes]
DBV39_07015: RNA chaperone Hfq [K03666]
DBV39_13340: anthranilate synthase component I [K01657; EC 4.1.3.27]
DBV39_13415: anthranilate/aminodeoxychorismate synthase component II [K01658; EC 4.1.3.27]
DBV39_01880: 3-deoxy-7-phosphoheptulonate synthase [K01626; EC 2.5.1.54]
DBV39_04780: glutamate decarboxylase [K01580; EC 4.1.1.15]
gadC (DBV39_04785): glutamate:gamma-aminobutyrate antiporter [K20265]
DBV39_18580: spermidine/putrescine ABC transporter substrate-binding protein [K02055]
DBV39_17995: ABC transporter substrate-binding protein [K02055]
DBV39_18570: polyamine ABC transporter permease [K02053]
DBV39_18010: ABC transporter permease [K02053]
DBV39_18575: ABC transporter permease [K02054]
DBV39_18005: ABC transporter permease [K02054]
DBV39_18000: ABC transporter ATP-binding protein [K02052]
DBV39_15210: branched-chain amino acid ABC transporter substrate-binding protein [K01999]
DBV39_11340: ABC transporter substrate-binding protein [K01999]
DBV39_02565: ABC transporter permease [K01999]
DBV39_11685: ABC transporter permease [K01999]
DBV39_03370: amino acid ABC transporter substrate-binding protein [K01999]
DBV39_03835: branched-chain amino acid ABC transporter substrate-binding protein [K01999]
DBV39_17560: branched-chain amino acid ABC transporter substrate-binding protein [K01999]
DBV39_11335: branched-chain amino acid ABC transporter permease [K01997]
DBV39_02550: branched-chain amino acid ABC transporter permease [K01997]
DBV39_11690: branched-chain amino acid ABC transporter permease [K01997]
DBV39_03375: branched-chain amino acid ABC transporter permease [K01997]
DBV39_03860: branched-chain amino acid ABC transporter permease [K01997]
DBV39_17565: branched-chain amino acid ABC transporter permease [K01997]
DBV39_15215: branched-chain amino acid ABC transporter permease [K01997]
DBV39_03855: branched-chain amino acid ABC transporter permease [K01998]
DBV39_15220: branched-chain amino acid ABC transporter permease [K01998]
DBV39_11330: branched-chain amino acid ABC transporter permease [K01998]
DBV39_02545: branched-chain amino acid ABC transporter permease [K01998]
DBV39_11695: branched-chain amino acid ABC transporter permease [K01998]
DBV39_03380: branched-chain amino acid ABC transporter permease [K01998]
DBV39_17570: branched-chain amino acid ABC transporter permease [K01998]
DBV39_15225: ABC transporter ATP-binding protein [K01995]
DBV39_11325: ABC transporter ATP-binding protein [K01995]
DBV39_02560: ABC transporter ATP-binding protein [K01995]
DBV39_11675: ABC transporter ATP-binding protein [K01995]
DBV39_03385: ABC transporter ATP-binding protein [K01995]
DBV39_03850: ABC transporter ATP-binding protein [K01995]
DBV39_17575: ABC transporter ATP-binding protein [K01995]
DBV39_03845: ABC transporter ATP-binding protein [K01996]
DBV39_15230: ABC transporter ATP-binding protein [K01996]
DBV39_11320: ABC transporter ATP-binding protein [K01996]
DBV39_11680: ABC transporter ATP-binding protein [K01996]
DBV39_03390: ABC transporter ATP-binding protein [K01996]
DBV39_17580: ABC transporter ATP-binding protein [K01996]
DBV39_11605: long-chain fatty acid--CoA ligase [K01897; EC 6.2.1.3]
DBV39_16115: long-chain fatty acid--CoA ligase [K01897; EC 6.2.1.3]
ribA (DBV39_12140): GTP cyclohydrolase II [K01497; EC 3.5.4.25]
ribD (DBV39_17230): bifunctional diaminohydroxyphosphoribosylaminopyrimidine deaminase/5-amino-6-(5-phosphoribosylamino)uracil reductase RibD [K11752; EC 3.5.4.26, 1.1.1.193]
DBV39_12135: riboflavin deaminase [K11752; EC 3.5.4.26, 1.1.1.193]
DBV39_15350: peptide ABC transporter substrate-binding protein [K02035]
DBV39_11465: ABC transporter substrate-binding protein [K02035]
DBV39_11550: ABC transporter substrate-binding protein [K02035]
DBV39_09215: ABC transporter substrate-binding protein [K02035]
DBV39_18080: ABC transporter substrate-binding protein [K02035]
DBV39_09255: peptide ABC transporter substrate-binding protein [K02035]
DBV39_15340: ABC transporter permease [K02033]
DBV39_11470: ABC transporter permease [K02033]
DBV39_11535: ABC transporter permease [K02033]
DBV39_09220: ABC transporter permease [K02033]
DBV39_09250: peptide ABC transporter permease [K02033]
DBV39_18075: ABC transporter permease [K02033]
DBV39_15345: ABC transporter permease [K02034]
DBV39_11475: peptide ABC transporter permease [K02034]
DBV39_11530: peptide ABC transporter permease [K02034]
DBV39_09225: ABC transporter permease [K02034]
DBV39_18070: ABC transporter permease [K02034]
DBV39_15335: ABC transporter ATP-binding protein [K02031]
DBV39_11480: methionine ABC transporter ATP-binding protein [K02031]
DBV39_11545: dipeptide/oligopeptide/nickel ABC transporter ATP-binding protein [K02031]
DBV39_09230: methionine ABC transporter ATP-binding protein [K02031]
DBV39_09240: ABC transporter ATP-binding protein [K02031]
dppD (DBV39_18060): dipeptide ABC transporter ATP-binding protein DppD [K02031]
DBV39_18065: dipeptide/oligopeptide/nickel ABC transporter ATP-binding protein [K02032]
DBV39_09235: ABC transporter ATP-binding protein [K02032]
DBV39_14310: membrane protein insertase YidC [K03217]
DBV39_14235: preprotein translocase subunit SecE [K03073]
DBV39_10585: preprotein translocase subunit SecG [K03075]
DBV39_14065: preprotein translocase subunit SecY [K03076]
DBV39_08205: preprotein translocase subunit YajC [K03210]
DBV39_11740: preprotein translocase subunit SecA [K03070; EC 7.4.2.8]
DBV39_12075: signal recognition particle-docking protein FtsY [K03110]
DBV39_16040: protein-export chaperone SecB [K03071]
DBV39_12430: signal recognition particle protein [K03106; EC 3.6.5.4]
